A KEGG organism pathway
Organism: Vibrio breoganii (Prokaryotes > Bacteria > other Gammaproteobacteria > Vibrio)
Projected from a reference pathway through KEGG orthologs, so not all of it need apply to this organism.

## Reactions
  sn-Glycerol 3-phosphate => 1-Acyl-sn-glycerol 3-phosphate. sn-Glycerol 3-phosphate + Acyl-CoA <=> 1-Acyl-sn-glycerol 3-phosphate + CoA (R00851, EC 2.3.1.15). Catalysed by glycerol-3-phosphate O-acyltransferase: A6E01_12605.
  1-Acyl-sn-glycerol 3-phosphate => Phosphatidate. Phosphatidate + CoA <=> 1-Acyl-sn-glycerol 3-phosphate + Acyl-CoA (R02241, EC 2.3.1.51). Catalysed by 1-acyl-sn-glycerol-3-phosphate acyltransferase: A6E01_11375.
  Glycerol => sn-Glycerol 3-phosphate. ATP + Glycerol <=> ADP + sn-Glycerol 3-phosphate (R00847, EC 2.7.1.30). Catalysed by glycerol kinase: A6E01_16765.
  Acyl phosphate + sn-Glycerol 3-phosphate => 1-Acyl-sn-glycerol 3-phosphate. Acyl phosphate + sn-Glycerol 3-phosphate <=> 1-Acyl-sn-glycerol 3-phosphate + Orthophosphate (R12241, EC 2.3.1.275). Catalysed by acyl phosphate:glycerol-3-phosphate acyltransferase: A6E01_01865.
  1,2-Diacyl-sn-glycerol => Phosphatidate. ATP + 1,2-Diacyl-sn-glycerol <=> ADP + Phosphatidate (R02240, EC 2.7.1.107). Catalysed by diacylglycerol kinase (ATP): A6E01_12600.
  Digalactosyl-diacylglycerol => 1,2-Diacyl-3-beta-D-galactosyl-sn-glycerol. Digalactosyl-diacylglycerol + H2O <=> 1,2-Diacyl-3-beta-D-galactosyl-sn-glycerol + D-Galactose (R04470, EC 3.2.1.22). Catalysed by alpha-galactosidase: A6E01_02970, A6E01_03605.
  Glycerone => Glycerone phosphate. Phosphoenolpyruvate + Glycerone <=> Pyruvate + Glycerone phosphate (R01012, EC 2.7.1.121). Catalysed by phosphoenolpyruvate---glycerone phosphotransferase subunit DhaK: A6E01_08980; phosphoenolpyruvate---glycerone phosphotransferase subunit DhaL: A6E01_08975.
  D-Glycerate => 2-Phospho-D-glycerate. D-Glycerate + ATP <=> 2-Phospho-D-glycerate + ADP (R08572, EC 2.7.1.165). Catalysed by glycerate 2-kinase: A6E01_08680, A6E01_10520.
  Acyl-[acyl-carrier protein] => Acyl phosphate. Acyl-[acyl-carrier protein] + Orthophosphate <=> Acyl phosphate + Acyl-carrier protein (R12240, EC 2.3.1.274). Catalysed by phosphate acyltransferase: A6E01_08855.

This pathway is Glycerolipid metabolism - Vibrio breoganii.
KEGG pathway vbr00561
Class: Metabolism > Lipid metabolism
